Organism: Pseudoduganella dura. Proteins placed by automatic annotation (unreviewed entries).

Sub-pathway: 2-dehydro-3-deoxy-D-gluconate from pectin
Step 1 of 5: pectinesterase (EC 3.1.1.11). Genes: GJV26_18005 (A0A6I3XID9)
  [(1->4)-alpha-D-galacturonosyl methyl ester](n) + n H2O = [(1->4)-alpha-D-galacturonosyl](n) + n methanol + n H(+) [RHEA:22380]

Pathway: pectin degradation (glycan metabolism) in Pseudoduganella dura.
